S-adenosyl-L-methionine biosynthesis in Lutibacter agarilyticus

Class: Amino-acid biosynthesis. Proteins placed by automatic annotation (unreviewed entries).

Sub-pathway: S-adenosyl-L-methionine from L-methionine
Step 1 of 1: methionine adenosyltransferase (EC 2.5.1.6). Genes: metK (SAMN06265371_10897, A0A238Y6N1)
  L-methionine + ATP + H2O = S-adenosyl-L-methionine + phosphate + diphosphate [RHEA:21080]
